Folate biosynthesis in Alloyangia pacifica YSBP01

Genome GCF_003111685.1 (Alphaproteobacteria); 7 of 9 orthologous groups present.

- FolE2, GTP cyclohydrolase II (COG1469; EC 3.5.4.16): CEW88_RS05685 (WP_108965084.1, 366 aa)
- PhoA, Alkaline phosphatase (COG1785; EC 3.1.3.1): CEW88_RS15090 (WP_108968513.1, 501 aa)
- FolB, Dihydroneopterin aldolase (COG1539; EC 4.1.2.25): CEW88_RS11030 (WP_108966758.1, 309 aa)
- FolK, 7,8-dihydro-6-hydroxymethylpterin-pyrophosphokinase (COG0801; EC 2.7.6.3): CEW88_RS01585 (WP_108964390.1, 188 aa)
- FolP, Dihydropteroate synthase (COG0294; EC 2.5.1.15): CEW88_RS11035 (WP_108966760.1, 334 aa)
- FolC, Folylpolyglutamate synthase/Dihydrofolate synthase (COG0285; EC 6.3.2.12;EC 6.3.2.17): CEW88_RS12940 (WP_108967833.1, 412 aa)
- FolA, Dihydrofolate reductase (COG0262; EC 1.5.1.3): CEW88_RS15170 (WP_108968535.1, 166 aa)
Not found in this genome: FolE (COG0302), NIF3 (COG0327)
